# Oxidative phosphorylation - Pistricoccus aurantiacus
KEGG pathway paur00190
Organism: Pistricoccus aurantiacus (Prokaryotes > Bacteria > other Gammaproteobacteria > Pistricoccus)
Derived from the reference map by orthology, which does not show that the pathway is active here.
Class: Metabolism > Energy metabolism

Reactions:
* Succinate + Quinone => Fumarate + Hydroquinone. Quinone + Succinate <=> Hydroquinone + Fumarate (R02164, EC 1.3.5.1). Catalysed by succinate dehydrogenase flavoprotein subunit: FGL86_10135; succinate dehydrogenase iron-sulfur subunit: FGL86_03205, FGL86_10140; succinate dehydrogenase cytochrome b subunit: sdhC (FGL86_10125); succinate dehydrogenase membrane anchor subunit: sdhD (FGL86_10130); succinate dehydrogenase flavoprotein subunit: frdA (FGL86_14165); succinate dehydrogenase iron-sulfur subunit: FGL86_14170; succinate dehydrogenase subunit C: FGL86_14175; succinate dehydrogenase subunit D: FGL86_14180.
* Ubiquinone + NADH + H+ => Ubiquinol + NAD+. Ubiquinone + NADH + H+ + 4 H+ <=> Ubiquinol + NAD+ + 4 H+ (R11945, EC 7.1.1.2). Catalysed by NADH-quinone oxidoreductase subunit A: FGL86_00150, FGL86_04965; NADH-quinone oxidoreductase subunit B: FGL86_04970; NADH-quinone oxidoreductase subunit E: nuoE (FGL86_04980); NADH-quinone oxidoreductase subunit F: nuoF (FGL86_04985); NADH-quinone oxidoreductase subunit G: nuoG (FGL86_04990); NADH-quinone oxidoreductase subunit H: FGL86_00140, nuoH (FGL86_04995); NADH-quinone oxidoreductase subunit I: nuoI (FGL86_05000); NADH-quinone oxidoreductase subunit J: FGL86_00135, nuoJ (FGL86_05005); NADH-quinone oxidoreductase subunit K: nuoK (FGL86_05010); NADH-quinone oxidoreductase subunit L: FGL86_00125, nuoL (FGL86_05015); NADH-quinone oxidoreductase subunit M: FGL86_00120, nuoM (FGL86_05020); NADH-quinone oxidoreductase subunit N: FGL86_00115, nuoN (FGL86_05025); NAD(P)H-quinone oxidoreductase subunit 4L: nuoK (FGL86_00130); NADH-quinone oxidoreductase subunit C/D: nuoC (FGL86_04975).

Other genes on the map:
* petA (FGL86_14680): ubiquinol-cytochrome c reductase iron-sulfur subunit [K00411; EC 7.1.1.8]
* FGL86_14675: cytochrome bc complex cytochrome b subunit [K00412]
* FGL86_14670: cytochrome c1 [K00413]
* cyoE (FGL86_09870): protoheme IX farnesyltransferase [K02257; EC 2.5.1.141]
* FGL86_12990: protoheme IX farnesyltransferase [K02257; EC 2.5.1.141]
* cyoD (FGL86_09865): cytochrome o ubiquinol oxidase subunit IV [K02300]
* FGL86_11055: hypothetical protein [K02277; EC 7.1.1.9]
* FGL86_11060: cytochrome/quinol oxidase subunit 3 [K02276; EC 7.1.1.9]
* FGL86_12965: cytochrome c oxidase subunit 3 [K02276; EC 7.1.1.9]
* ctaD (FGL86_11065): cytochrome c oxidase subunit I [K02274; EC 7.1.1.9]
* ctaD (FGL86_12955): cytochrome c oxidase subunit I [K02274; EC 7.1.1.9]
* coxB (FGL86_11070): cytochrome c oxidase subunit II [K02275; EC 7.1.1.9]
* coxB (FGL86_12950): cytochrome c oxidase subunit II [K02275; EC 7.1.1.9]
* FGL86_12960: cytochrome c oxidase assembly protein [K02258]
* FGL86_12985: heme A synthase [K02259; EC 1.17.99.9]
* FGL86_03505: cytochrome oxidase subunit I [K00404; EC 7.1.1.9]
* FGL86_07535: hypothetical protein [K00404; EC 7.1.1.9]
* ccoN (FGL86_08165): cytochrome-c oxidase, cbb3-type subunit I [K00404; EC 7.1.1.9]
* FGL86_03500: cytochrome c [K00405]
* FGL86_07530: cytochrome-c oxidase [K00405]
* ccoO (FGL86_08160): cytochrome-c oxidase, cbb3-type subunit II [K00405]
* FGL86_08155: cbb3-type cytochrome c oxidase subunit 3 [K00407]
* ccoP (FGL86_08150): cytochrome-c oxidase, cbb3-type subunit III [K00406]
* FGL86_09860: cytochrome o ubiquinol oxidase subunit III [K02299]
* cyoB (FGL86_09855): cytochrome o ubiquinol oxidase subunit I [K02298; EC 7.1.1.3]
* cyoA (FGL86_09850): ubiquinol oxidase subunit II [K02297; EC 7.1.1.3]
* FGL86_12290: cytochrome ubiquinol oxidase subunit I [K00425; EC 7.1.1.7]
* cydB (FGL86_12295): cytochrome d ubiquinol oxidase subunit II [K00426; EC 7.1.1.7]
* FGL86_04115: F0F1 ATP synthase subunit alpha [K02111; EC 7.1.2.2, 7.2.2.1]
* atpD (FGL86_04105): F0F1 ATP synthase subunit beta [K02112; EC 7.1.2.2, 7.2.2.1]
* atpG (FGL86_04110): F0F1 ATP synthase subunit gamma [K02115]
* FGL86_04120: F0F1 ATP synthase subunit delta [K02113]
* FGL86_04100: F0F1 ATP synthase subunit epsilon [K02114]
* atpB (FGL86_04135): F0F1 ATP synthase subunit A [K02108]
* FGL86_04125: F0F1 ATP synthase subunit B [K02109]
* atpE (FGL86_04130): F0F1 ATP synthase subunit C [K02110]
* FGL86_16975: V-type ATP synthase subunit A [K02117; EC 7.1.2.2, 7.2.2.1]
* FGL86_16945: V-type ATP synthase subunit B [K02118]
* FGL86_16950: V-type ATP synthase subunit D [K02120]
* FGL86_16965: hypothetical protein [K02121]
* FGL86_16955: V-type ATP synthase subunit I [K02123]
* FGL86_16960: ATP synthase subunit C [K02124]
* FGL86_15370: inorganic diphosphatase [K01507; EC 3.6.1.1]

Modules complete in this genome:
* Fumarate reductase, prokaryotes (M00150)
* Cytochrome c oxidase, cbb3-type (M00156)
* NADH:quinone oxidoreductase, prokaryotes (M00144)
* Succinate dehydrogenase, prokaryotes (M00149)
* Cytochrome bc1 complex respiratory unit (M00151)
* Cytochrome c oxidase, prokaryotes (M00155)
* Cytochrome o ubiquinol oxidase (M00417)
* F-type ATPase, prokaryotes and chloroplasts (M00157)
